Regulon: 437944 targets
Species: Selaginella moellendorffii
Database: PlantRegMap
Method: promoter scan with the factor's binding motif, no further support

Genes with the motif in their promoter (127):
121399, 97885, 165881, 81097, 60327, 98019, 403536, 230820, 137714, 71450, 403436, 169813, 90562, 230767, 107365, 144009, 440790, 169817, 409075, 417391, 404531, 413814, 427742, 426700, 95836,
148911, 410515, 420329, 409485, 408407, 430122, 403378, 141299, 17495, 232069, 429122, 416087, 109639, 412627, 92145, 115246, 432357, 442225, 29096, 96026, 13930, 100308, 406144, 413847, 444431,
163480, 424119, 428219, 411220, 77149, 228338, 19637, 414170, 440387, 75480, 150575, 416231, 39178, 74144, 43338, 404159, 74622, 6274, 88538, 67644, 173113, 232091, 438802, 17587, 76736,
93144, 409343, 92492, 442657, 409348, 107613, 405495, 126822, 154839, 403636, 407417, 443669, 407542, 109892, 91791, 413370, 410986, 233423, 55147, 413458, 76192, 430194, 85231, 425502, 409560,
74749, 438366, 235372, 88962, 8750, 17098, 410865, 417682, 402048, 81558, 19636, 66879, 17501, 429295, 440349, 442972, 236210, 404054, 236291, 423213, 404807, 406882, 406375, 405547, 437591,
141552, 75592
